AMP biosynthesis via de novo pathway in Sphingorhabdus profundilacus

Class: Purine metabolism. Proteins placed by automatic annotation (unreviewed entries).

Sub-pathway: AMP from IMP
Step 1 of 2: adenylosuccinate synthase (EC 6.3.4.4). Genes: purA (EUU23_01930, A0A6I4LTW7)
  IMP + L-aspartate + GTP = N(6)-(1,2-dicarboxyethyl)-AMP + GDP + phosphate + 2 H(+) [RHEA:15753]
Step 2 of 2: adenylosuccinate lyase (EC 4.3.2.2). Genes: EUU23_03805 (A0A6I4M2U1)
  N(6)-(1,2-dicarboxyethyl)-AMP = fumarate + AMP [RHEA:16853]
  (2S)-2-[5-amino-1-(5-phospho-beta-D-ribosyl)imidazole-4-carboxamido]succinate = 5-amino-1-(5-phospho-beta-D-ribosyl)imidazole-4-carboxamide + fumarate [RHEA:23920]
